Organism: Aethionema arabicum
Source: PlantRegMap
Method: promoter scan with the factor's binding motif, no further support

Genes with the motif in their promoter (623):
AA102G00071, AA102G00117, AA102G00184, AA102G00205, AA102G00252, AA102G00282, AA102G00283, AA102G00331, AA105G00011, AA105G00023, AA107G00008, AA108G00010, AA10G00073, AA10G00167, AA10G00168, AA10G00178, AA10G00247, AA10G00291, AA10G00319, AA10G00369, AA10G00423, AA10G00427, AA115G00008, AA116G00013, AA118G00070,
AA119G00001, AA119G00020, AA11G00128, AA11G00129, AA11G00130, AA11G00131, AA11G00134, AA11G00135, AA11G00136, AA11G00137, AA1225G00001, AA123G00004, AA123G00013, AA123G00021, AA123G00024, AA123G00054, AA123G00078, AA123G00091, AA123G00101, AA1241G00001, AA12G00138, AA12G00168, AA12G00171, AA12G00215, AA131G00026,
AA131G00071, AA133G00008, AA13G00009, AA13G00028, AA13G00038, AA13G00039, AA13G00114, AA13G00115, AA13G00124, AA140G00003, AA14G00018, AA14G00039, AA15G00116, AA15G00138, AA15G00157, AA15G00171, AA15G00278, AA161G00005, AA163G00003, AA164G00006, AA168G00007, AA168G00034, AA169G00004, AA16G00017, AA16G00033,
AA16G00042, AA16G00043, AA16G00049, AA16G00076, AA16G00085, AA16G00107, AA17G00021, AA17G00027, AA17G00055, AA17G00056, AA17G00086, AA17G00088, AA17G00092, AA17G00098, AA18G00053, AA18G00081, AA18G00096, AA18G00140, AA18G00186, AA198G00005, AA198G00006, AA19G00012, AA19G00014, AA19G00038, AA19G00043,
AA19G00129, AA19G00202, AA19G00256, AA19G00290, AA19G00327, AA19G00330, AA19G00331, AA19G00340, AA19G00350, AA19G00363, AA19G00470, AA1G00027, AA1G00029, AA1G00065, AA1G00067, AA1G00068, AA1G00090, AA1G00134, AA1G00173, AA1G00180, AA1G00183, AA200G00002, AA203G00001, AA203G00003, AA204G00004,
AA204G00012, AA20G00014, AA20G00043, AA20G00085, AA20G00096, AA20G00130, AA2134G00001, AA21G00066, AA21G00074, AA21G00085, AA21G00105, AA21G00115, AA21G00189, AA21G00317, AA21G00352, AA21G00356, AA21G00362, AA21G00451, AA21G00466, AA21G00468, AA21G00471, AA21G00481, AA21G00484, AA21G00536, AA21G00561,
AA21G00562, AA22G00037, AA22G00066, AA22G00074, AA23G00010, AA23G00063, AA23G00083, AA23G00104, AA24G00045, AA25G00035, AA25G00055, AA26G00139, AA26G00173, AA26G00181, AA26G00212, AA26G00227, AA26G00238, AA26G00266, AA26G00283, AA26G00334, AA26G00352, AA26G00389, AA26G00390, AA26G00495, AA26G00508,
AA26G00509, AA26G00674, AA26G00685, AA26G00774, AA26G00775, AA26G00815, AA26G00816, AA272G00003, AA27G00002, AA27G00024, AA27G00035, AA27G00063, AA27G00124, AA27G00125, AA27G00126, AA27G00127, AA27G00201, AA288G00003, AA28G00029, AA28G00032, AA295G00001, AA29G00047, AA29G00164, AA29G00165, AA29G00243,
AA29G00298, AA2G00040, AA2G00084, AA2G00094, AA2G00223, AA305G00006, AA306G00003, AA30G00028, AA30G00048, AA30G00053, AA30G00081, AA30G00111, AA30G00140, AA30G00154, AA30G00180, AA30G00192, AA30G00201, AA30G00221, AA30G00225, AA30G00247, AA30G00267, AA30G00297, AA311G00002, AA3122G00001, AA31G00011,
AA31G00073, AA31G00101, AA31G00147, AA31G00152, AA31G00154, AA31G00215, AA31G00216, AA31G00218, AA31G00223, AA31G00295, AA31G00315, AA31G00320, AA31G00324, AA31G00325, AA31G00326, AA31G00356, AA31G00392, AA31G00462, AA31G00463, AA31G00480, AA31G00517, AA31G00669, AA31G00682, AA31G00730, AA31G00735,
AA31G00738, AA31G00773, AA31G00774, AA31G00807, AA31G00808, AA31G00834, AA31G00845, AA31G00868, AA31G00881, AA31G00884, AA323G00003, AA324G00004, AA32G00004, AA32G00021, AA32G00078, AA32G00168, AA32G00179, AA32G00180, AA32G00206, AA32G00252, AA32G00253, AA32G00293, AA32G00313, AA32G00322, AA32G00323,
AA32G00359, AA32G00409, AA32G00472, AA32G00497, AA32G00508, AA32G00535, AA32G00543, AA32G00544, AA32G00551, AA32G00552, AA32G00601, AA32G00651, AA32G00725, AA32G00748, AA32G00755, AA32G00756, AA32G00796, AA32G00841, AA32G00870, AA32G00901, AA32G00998, AA32G01208, AA32G01209, AA32G01231, AA337G00002,
AA33G00104, AA33G00109, AA33G00127, AA33G00180, AA33G00185, AA33G00205, AA33G00216, AA33G00240, AA33G00278, AA33G00348, AA341G00006, AA341G00007, AA343G00007, AA347G00001, AA366G00002, AA36G00002, AA36G00014, AA36G00029, AA36G00050, AA371G00007, AA37G00174, AA386G00001, AA38G00005, AA38G00025, AA38G00041,
AA38G00054, AA38G00061, AA399G00006, AA39G00043, AA39G00044, AA39G00078, AA39G00092, AA39G00115, AA39G00162, AA39G00235, AA39G00253, AA39G00254, AA39G00261, AA39G00317, AA39G00366, AA39G00382, AA39G00460, AA39G00497, AA39G00503, AA39G00555, AA39G00603, AA39G00622, AA39G00625, AA39G00671, AA39G00677,
AA39G00693, AA39G00703, AA39G00724, AA39G00731, AA39G00749, AA39G00772, AA39G00783, AA39G00788, AA3G00027, AA3G00029, AA3G00042, AA3G00044, AA3G00047, AA3G00059, AA3G00077, AA3G00131, AA3G00154, AA3G00179, AA3G00209, AA40G00074, AA40G00090, AA40G00208, AA40G00211, AA40G00232, AA40G00233,
AA40G00262, AA40G00277, AA40G00278, AA40G00293, AA40G00306, AA40G00321, AA40G00357, AA40G00391, AA40G00394, AA40G00396, AA40G00397, AA40G00403, AA40G00404, AA40G00421, AA40G00558, AA40G00565, AA40G00640, AA40G00654, AA40G00664, AA41G00039, AA42G00003, AA42G00036, AA42G00048, AA43G00024, AA43G00036,
AA43G00083, AA43G00113, AA43G00114, AA44G00046, AA44G00052, AA44G00065, AA44G00142, AA44G00165, AA44G00193, AA44G00194, AA44G00214, AA44G00293, AA44G00342, AA44G00391, AA44G00392, AA44G00471, AA44G00502, AA44G00505, AA44G00544, AA44G00554, AA44G00622, AA44G00660, AA44G00688, AA46G00011, AA46G00046,
AA46G00107, AA46G00182, AA46G00193, AA48G00044, AA496G00005, AA49G00010, AA4G00020, AA4G00080, AA4G00094, AA4G00291, AA4G00317, AA4G00318, AA4G00321, AA4G00327, AA4G00335, AA507G00001, AA51G00034, AA52G00001, AA53G00311, AA53G00390, AA53G00397, AA53G00443, AA53G00507, AA53G00523, AA53G00670,
AA53G00671, AA53G00757, AA53G00764, AA53G00775, AA53G00791, AA53G00819, AA53G00898, AA53G00901, AA53G00905, AA53G00922, AA53G01030, AA53G01047, AA53G01201, AA53G01206, AA53G01239, AA53G01246, AA53G01264, AA53G01265, AA53G01277, AA53G01330, AA53G01423, AA54G00045, AA54G00063, AA54G00086, AA54G00090,
AA54G00098, AA54G00240, AA54G00338, AA54G00363, AA54G00402, AA55G00053, AA55G00061, AA55G00064, AA56G00066, AA577G00001, AA57G00066, AA57G00157, AA57G00200, AA57G00206, AA57G00323, AA57G00336, AA57G00337, AA57G00354, AA57G00430, AA57G00498, AA57G00506, AA57G00508, AA5G00050, AA5G00165, AA5G00167,
AA5G00230, AA60G00017, AA60G00031, AA60G00055, AA60G00056, AA60G00098, AA60G00130, AA60G00182, AA60G00238, AA60G00254, AA60G00265, AA61G00045, AA61G00095, AA61G00206, AA61G00240, AA61G00300, AA61G00366, AA61G00429, AA61G00444, AA61G00446, AA61G00457, AA61G00461, AA61G00476, AA61G00630, AA61G00641,
AA62G00055, AA63G00044, AA63G00046, AA64G00015, AA65G00053, AA65G00057, AA65G00093, AA65G00193, AA65G00215, AA65G00292, AA65G00295, AA65G00346, AA65G00361, AA65G00370, AA68G00025, AA69G00033, AA69G00043, AA6G00023, AA6G00031, AA6G00182, AA6G00210, AA6G00255, AA73G00010, AA74G00015, AA74G00026,
AA74G00027, AA784G00001, AA78G00001, AA78G00043, AA7G00043, AA7G00061, AA7G00075, AA7G00097, AA7G00148, AA80G00004, AA80G00011, AA81G00021, AA81G00022, AA81G00063, AA83G00024, AA87G00045, AA87G00087, AA87G00131, AA87G00199, AA87G00326, AA87G00345, AA87G00347, AA88G00015, AA89G00017, AA89G00018,
AA89G00029, AA89G00035, AA89G00036, AA89G00039, AA89G00042, AA89G00044, AA8G00058, AA8G00063, AA8G00069, AA8G00070, AA8G00081, AA8G00092, AA8G00108, AA8G00111, AA8G00115, AA8G00222, AA8G00224, AA8G00318, AA8G00358, AA90G00019, AA90G00058, AA90G00074, AA93G00037, AA93G00049, AA93G00064,
AA93G00072, AA93G00121, AA93G00161, AA93G00191, AA93G00224, AA93G00236, AA93G00257, AA94G00013, AA95G00012, AA96G00071, AA96G00122, AA97G00007, AA97G00034, AA97G00038, AA97G00039, AA99G00003, AA9G00014, AA9G00022, AA9G00037, AA9G00096, AA9G00105, AA9G00152, AA9G00179

Regulon: AA21G00361 targets
